1-deoxy-D-xylulose 5-phosphate biosynthesis in Rhodomicrobium udaipurense

Class: Metabolic intermediate biosynthesis. Proteins placed by automatic annotation (unreviewed entries).

Sub-pathway: 1-deoxy-D-xylulose 5-phosphate from D-glyceraldehyde 3-phosphate and pyruvate
Step 1 of 1: 1-deoxy-D-xylulose-5-phosphate synthase (EC 2.2.1.7). Genes: dxs (JDN41_11675, A0A8I1GBU0)
  D-glyceraldehyde 3-phosphate + pyruvate + H(+) = 1-deoxy-D-xylulose 5-phosphate + CO2 [RHEA:12605]
